One subsystem of Path2Models BMID000000140751, a genome-scale metabolic model of Geobacillus sp. (strain Y4.1MC1): 4 reactions and 5 genes.
The model assigns no subsystems; reactions are grouped by the KEGG pathway of their KEGG reaction, so a group may be only a fragment of its pathway. Arrows are two-way because the pipeline did not curate directions.

- 15(S)-HPETE(1-) + 2 glutathione ⇌ glutathione disulfide(2-) + H2O + 15(S)-HETE(1-) in the intracellular. Glutathione: 15-HPETE oxidoreductase (EC 1.11.1.9), encoded by GY4MC1_2001 or GY4MC1_2064. KEGG R07035.
- 2 glutathione + 5(S)-HPTE ⇌ glutathione disulfide(2-) + H2O + 5-hydroxy-6E,8Z,11Z,14Z-icosatetraenoate in the intracellular. Glutathione: 5-HPETE oxidoreductase (EC 1.11.1.9), encoded by GY4MC1_2001 or GY4MC1_2064. KEGG R07034.
- H(+) + an L-amino acid + leukotriene C4 ⇌ 5-L-glutamyl amino acid + leukotriene D4 in the intracellular. (5-Glutamyl)-peptide:amino-acid 5-glutamyltransferase (EC 2.3.2.2), encoded by GY4MC1_3675 or MetaCyc_GHT2_3793_MONOMER. KEGG R03867.
- H2O + leukotriene D4 ⇌ leukotriene E4(1-) + glycine in the intracellular. R05055 (EC 2.3.2.-, 2.3.2.2, 3.4.13.19, 3.4.14.6), encoded by MetaCyc_GHT2_2678_MONOMER. KEGG R05055.

Subsystem: Arachidonic acid metabolism